EMBL GEMs Micavibrio aeruginosavorus ARL 13: Glycerophospholipid metabolism
Organism: Micavibrio aeruginosavorus ARL 13
110 reactions and 13 genes.
The model file names no subsystems; reactions are grouped by the subsystem or pathway that their identifiers have in BiGG, VMH, KEGG or MetaCyc, so a group may be only a fragment of its pathway.

1. Acyl-(acyl carrier protein):phosphate acyltransferase (C12:0)
   Dodecanoyl-ACP (n-C12:0ACP) + H+ + Phosphate => Acyl carrier protein + Dodecanoly-phosphate (n-C12:0)  (cytosol)
   Genes: WP_014102552.1 or (WP_014102552.1 and WP_014103842.1)

2. Acyl-phosphate:glycerol-3-phosphate acyltransferase (C12:0)
   Dodecanoly-phosphate (n-C12:0) + Glycerol 3-phosphate => 1-dodecanoyl-sn-glycerol 3-phosphate + H+ + Phosphate  (cytosol)
   Genes: WP_014103474.1

3. 1-tetradecanoyl-sn-glycerol 3-phosphate O-acyltransferase (n-C12:0), EC 2.3.1.51
   1-dodecanoyl-sn-glycerol 3-phosphate + Dodecanoyl-ACP (n-C12:0ACP) => Acyl carrier protein + 1,2-didodecanoyl-sn-glycerol 3-phosphate  (cytosol)
   Genes: WP_014103100.1

4. CDP-diacylglycerol synthetase (n-C12:0), EC 2.7.7.41
   CTP + H+ + 1,2-didodecanoyl-sn-glycerol 3-phosphate => CDP-1,2-didodecanoylglycerol + Diphosphate  (cytosol)
   Genes: WP_014102879.1

5. Phosphatidylglycerol synthase (n-C12:0), EC 2.7.8.5
   CDP-1,2-didodecanoylglycerol + Glycerol 3-phosphate => CMP + H+ + Phosphatidylglycerophosphate (didodecanoyl, n-C12:0)  (cytosol)
   Genes: WP_014102302.1

6. Phosphatidylglycerol phosphate phosphatase (n-C14:0), EC 3.1.3.27
   H2O + Phosphatidylglycerophosphate (didodecanoyl, n-C12:0) => Phosphatidylglycerol (didodecanoyl, n-C12:0) + Phosphate  (cytosol)
   Genes: WP_014102831.1

7. Phosphatidylserine syntase (n-C12:0), EC 2.7.8.8
   CDP-1,2-didodecanoylglycerol + L-Serine => CMP + H+ + Phosphatidylserine (didodecanoyl, n-C12:0)  (cytosol)

8. Phosphatidylserine decarboxylase (n-C12:0), EC 4.1.1.65
   H+ + Phosphatidylserine (didodecanoyl, n-C12:0) => CO2 + Phosphatidylethanolamine (didodecanoyl, n-C12:0)  (cytosol)

9. Acyl-(acyl carrier protein):phosphate acyltransferase (C14:0)
   H+ + Myristoyl-ACP (n-C14:0ACP) + Phosphate => Acyl carrier protein + Tetradecanoyl-phosphate (n-C14:0)  (cytosol)
   Genes: WP_014102552.1 or (WP_014102552.1 and WP_014103842.1)

10. Acyl-phosphate:glycerol-3-phosphate acyltransferase (C14:0)
   Glycerol 3-phosphate + Tetradecanoyl-phosphate (n-C14:0) => 1-tetradecanoyl-sn-glycerol 3-phosphate + H+ + Phosphate  (cytosol)
   Genes: WP_014103474.1

11. 1-tetradecanoyl-sn-glycerol 3-phosphate O-acyltransferase (n-C14:0), EC 2.3.1.51
   1-tetradecanoyl-sn-glycerol 3-phosphate + Myristoyl-ACP (n-C14:0ACP) => Acyl carrier protein + 1,2-ditetradecanoyl-sn-glycerol 3-phosphate  (cytosol)
   Genes: WP_014103100.1

12. CDP-diacylglycerol synthetase (n-C14:0), EC 2.7.7.41
   CTP + H+ + 1,2-ditetradecanoyl-sn-glycerol 3-phosphate => CDP-1,2-ditetradecanoylglycerol + Diphosphate  (cytosol)
   Genes: WP_014102879.1

13. Phosphatidylglycerol synthase (n-C14:0)
   CDP-1,2-ditetradecanoylglycerol + Glycerol 3-phosphate => CMP + H+ + Phosphatidylglycerophosphate (ditetradecanoyl, n-C14:0)  (cytosol)
   Genes: WP_014102302.1

14. Phosphatidylglycerol phosphate phosphatase (n-C14:0)
   H2O + Phosphatidylglycerophosphate (ditetradecanoyl, n-C14:0) => Phosphatidylglycerol (ditetradecanoyl, n-C14:0) + Phosphate  (cytosol)
   Genes: WP_014102831.1

15. Acyl-(acyl carrier protein):phosphate acyltransferase (C14:1)
   H+ + Phosphate + Cis-tetradec-7-enoyl-[acyl-carrier protein] (n-C14:1) => Acyl carrier protein + Tetradecanoyl-phosphate (n-C14:1)  (cytosol)
   Genes: WP_014102552.1 or (WP_014102552.1 and WP_014103842.1)

16. Acyl-phosphate:glycerol-3-phosphate acyltransferase (C14:1)
   Glycerol 3-phosphate + Tetradecanoyl-phosphate (n-C14:1) => 1-tetradec-7-enoyl-sn-glycerol 3-phosphate + H+ + Phosphate  (cytosol)
   Genes: WP_014103474.1

17. 1-tetradec-7-enoyl-sn-glycerol 3-phosphate O-acyltransferase (n-C14:1), EC 2.3.1.51
   1-tetradec-7-enoyl-sn-glycerol 3-phosphate + Cis-tetradec-7-enoyl-[acyl-carrier protein] (n-C14:1) => Acyl carrier protein + 1,2-ditetradec-7-enoyl-sn-glycerol 3-phosphate  (cytosol)

18. CDP-diacylglycerol synthetase (n-C14:1), EC 2.7.7.41
   CTP + H+ + 1,2-ditetradec-7-enoyl-sn-glycerol 3-phosphate => CDP-1,2-ditetradec-7-enoylglycerol + Diphosphate  (cytosol)
   Genes: WP_014102879.1

19. Phosphatidylglycerol synthase (n-C14:1)
   CDP-1,2-ditetradec-7-enoylglycerol + Glycerol 3-phosphate => CMP + H+ + Phosphatidylglycerophosphate (ditetradec-7-enoyl, n-C14:1)  (cytosol)
   Genes: WP_014102302.1

20. Phosphatidylglycerol phosphate phosphatase (n-C14:1)
   H2O + Phosphatidylglycerophosphate (ditetradec-7-enoyl, n-C14:1) => Phosphatidylglycerol (ditetradec-7-enoyl, n-C14:1) + Phosphate  (cytosol)
   Genes: WP_014102831.1

21. Acyl-(acyl carrier protein):phosphate acyltransferase (C16:0)
   H+ + Palmitoyl-ACP (n-C16:0ACP) + Phosphate => Acyl carrier protein + Hexadecanoyl-phosphate (n-C16:0)  (cytosol)
   Genes: WP_014102552.1 or (WP_014102552.1 and WP_014103842.1)

22. Acyl-phosphate:glycerol-3-phosphate acyltransferase (C16:0)
   Glycerol 3-phosphate + Hexadecanoyl-phosphate (n-C16:0) => 1-hexadecanoyl-sn-glycerol 3-phosphate + H+ + Phosphate  (cytosol)
   Genes: WP_014103474.1

23. 1-hexadecanoyl-sn-glycerol 3-phosphate O-acyltransferase (n-C16:0), EC 2.3.1.51
   1-hexadecanoyl-sn-glycerol 3-phosphate + Palmitoyl-ACP (n-C16:0ACP) => Acyl carrier protein + 1,2-dihexadecanoyl-sn-glycerol 3-phosphate  (cytosol)
   Genes: WP_014103100.1

24. CDP-diacylglycerol synthetase (n-C16:0), EC 2.7.7.41
   CTP + H+ + 1,2-dihexadecanoyl-sn-glycerol 3-phosphate => CDP-1,2-dihexadecanoylglycerol + Diphosphate  (cytosol)
   Genes: WP_014102879.1

25. Phosphatidylglycerol synthase (n-C16:0), EC 2.7.8.5
   CDP-1,2-dihexadecanoylglycerol + Glycerol 3-phosphate => CMP + H+ + Phosphatidylglycerophosphate (dihexadecanoyl, n-C16:0)  (cytosol)
   Genes: WP_014102302.1

26. Phosphatidylglycerol phosphate phosphatase (n-C16:0), EC 3.1.3.27
   H2O + Phosphatidylglycerophosphate (dihexadecanoyl, n-C16:0) => Phosphatidylglycerol (dihexadecanoyl, n-C16:0) + Phosphate  (cytosol)
   Genes: WP_014102831.1

27. Phosphatidylserine syntase (n-C16:0), EC 2.7.8.8
   CDP-1,2-dihexadecanoylglycerol + L-Serine => CMP + H+ + Phosphatidylserine (dihexadecanoyl, n-C16:0)  (cytosol)

28. Phosphatidylserine decarboxylase (n-C16:0), EC 4.1.1.65
   H+ + Phosphatidylserine (dihexadecanoyl, n-C16:0) => CO2 + Phosphatidylethanolamine (dihexadecanoyl, n-C16:0)  (cytosol)

29. Acyl-(acyl carrier protein):phosphate acyltransferase (C16:1)
   H+ + Cis-hexadec-9-enoyl-[acyl-carrier protein] (n-C16:1) + Phosphate => Acyl carrier protein + Hexadecanoyl-phosphate (n-C16:1)  (cytosol)
   Genes: WP_014102552.1 or (WP_014102552.1 and WP_014103842.1)

30. Acyl-phosphate:glycerol-3-phosphate acyltransferase (C16:1)
   Glycerol 3-phosphate + Hexadecanoyl-phosphate (n-C16:1) => 1-hexadec-9-enoyl-sn-glycerol 3-phosphate + H+ + Phosphate  (cytosol)
   Genes: WP_014103474.1

31. 1-hexadec-7-enoyl-sn-glycerol 3-phosphate O-acyltransferase (n-C16:1), EC 2.3.1.51
   1-hexadec-9-enoyl-sn-glycerol 3-phosphate + Cis-hexadec-9-enoyl-[acyl-carrier protein] (n-C16:1) => Acyl carrier protein + 1,2-dihexadec-9-enoyl-sn-glycerol 3-phosphate  (cytosol)
   Genes: WP_014103100.1

32. CDP-diacylglycerol synthetase (n-C16:1), EC 2.7.7.41
   CTP + H+ + 1,2-dihexadec-9-enoyl-sn-glycerol 3-phosphate => CDP-1,2-dihexadec-9-enoylglycerol + Diphosphate  (cytosol)
   Genes: WP_014102879.1

33. Phosphatidylglycerol synthase (n-C16:1), EC 2.7.8.5
   CDP-1,2-dihexadec-9-enoylglycerol + Glycerol 3-phosphate => CMP + H+ + Phosphatidylglycerophosphate (dihexadec-9-enoyl, n-C16:1)  (cytosol)
   Genes: WP_014102302.1

34. Phosphatidylglycerol phosphate phosphatase (n-C16:1), EC 3.1.3.27
   H2O + Phosphatidylglycerophosphate (dihexadec-9-enoyl, n-C16:1) => Phosphatidylglycerol (dihexadec-9-enoyl, n-C16:1) + Phosphate  (cytosol)
   Genes: WP_014102831.1

35. Acyl-(acyl carrier protein):phosphate acyltransferase (C18:0)
   H+ + Octadecanoyl-ACP (n-C18:0ACP) + Phosphate => Acyl carrier protein + Octadecanoyl-phosphate (n-C18:0)  (cytosol)
   Genes: WP_014102552.1 or (WP_014102552.1 and WP_014103842.1)

36. Acyl-phosphate:glycerol-3-phosphate acyltransferase (C18:0)
   Glycerol 3-phosphate + Octadecanoyl-phosphate (n-C18:0) => 1-octadecanoyl-sn-glycerol 3-phosphate + H+ + Phosphate  (cytosol)
   Genes: WP_014103474.1

37. 1-octadecanoyl-sn-glycerol 3-phosphate O-acyltransferase (n-C18:0), EC 2.3.1.51
   1-octadecanoyl-sn-glycerol 3-phosphate + Octadecanoyl-ACP (n-C18:0ACP) => Acyl carrier protein + 1,2-dioctadecanoyl-sn-glycerol 3-phosphate  (cytosol)
   Genes: WP_014103100.1

38. CDP-diacylglycerol synthetase (n-C18:0), EC 2.7.7.41
   CTP + H+ + 1,2-dioctadecanoyl-sn-glycerol 3-phosphate => CDP-1,2-dioctadecanoylglycerol + Diphosphate  (cytosol)
   Genes: WP_014102879.1

39. Phosphatidylglycerol synthase (n-C18:0), EC 2.7.8.5
   CDP-1,2-dioctadecanoylglycerol + Glycerol 3-phosphate => CMP + H+ + Phosphatidylglycerophosphate (dioctadecanoyl, n-C18:0)  (cytosol)
   Genes: WP_014102302.1

40. Phosphatidylglycerol phosphate phosphatase (n-C18:0), EC 3.1.3.27
   H2O + Phosphatidylglycerophosphate (dioctadecanoyl, n-C18:0) => Phosphatidylglycerol (dioctadecanoyl, n-C18:0) + Phosphate  (cytosol)
   Genes: WP_014102831.1

41. Phosphatidylserine syntase (n-C18:0), EC 2.7.8.8
   CDP-1,2-dioctadecanoylglycerol + L-Serine => CMP + H+ + Phosphatidylserine (dioctadecanoyl, n-C18:0)  (cytosol)

42. Phosphatidylserine decarboxylase (n-C18:0), EC 4.1.1.65
   H+ + Phosphatidylserine (dioctadecanoyl, n-C18:0) => CO2 + Phosphatidylethanolamine (dioctadecanoyl, n-C18:0)  (cytosol)

43. Acyl-(acyl carrier protein):phosphate acyltransferase (C18:1)
   H+ + Cis-octadec-11-enoyl-[acyl-carrier protein] (n-C18:1) + Phosphate => Acyl carrier protein + Octadecanoyl-phosphate (n-C18:1)  (cytosol)
   Genes: WP_014102552.1 or (WP_014102552.1 and WP_014103842.1)

44. Acyl-phosphate:glycerol-3-phosphate acyltransferase (C18:1)
   Glycerol 3-phosphate + Octadecanoyl-phosphate (n-C18:1) => 1-octadec-11-enoyl-sn-glycerol 3-phosphate + H+ + Phosphate  (cytosol)
   Genes: WP_014103474.1

45. 1-octadec-7-enoyl-sn-glycerol 3-phosphate O-acyltransferase (n-C18:1), EC 2.3.1.51
   1-octadec-11-enoyl-sn-glycerol 3-phosphate + Cis-octadec-11-enoyl-[acyl-carrier protein] (n-C18:1) => Acyl carrier protein + 1,2-dioctadec-11-enoyl-sn-glycerol 3-phosphate  (cytosol)
   Genes: WP_014103100.1

46. CDP-diacylglycerol synthetase (n-C18:1), EC 2.7.7.41
   CTP + H+ + 1,2-dioctadec-11-enoyl-sn-glycerol 3-phosphate => CDP-1,2-dioctadec-11-enoylglycerol + Diphosphate  (cytosol)
   Genes: WP_014102879.1

47. Phosphatidylglycerol synthase (n-C18:1), EC 2.7.8.5
   CDP-1,2-dioctadec-11-enoylglycerol + Glycerol 3-phosphate => CMP + H+ + Phosphatidylglycerophosphate (dioctadec-11-enoyl, n-C18:1)  (cytosol)
   Genes: WP_014102302.1

48. Phosphatidylglycerol phosphate phosphatase (n-C18:1), EC 3.1.3.27
   H2O + Phosphatidylglycerophosphate (dioctadec-11-enoyl, n-C18:1) => Phosphatidylglycerol (dioctadec-11-enoyl, n-C18:1) + Phosphate  (cytosol)
   Genes: WP_014102831.1

49. Lysophospholipase L2 (2-acylglycerophosphotidate, n-C12:0), EC 3.1.1.5
   2-dodecanoyl-sn-glycerol 3-phosphate + H2O => Dodecanoate (n-C12:0) + Glycerol 3-phosphate + 2 H+  (cytosol)
   Genes: WP_014103416.1

50. 2-acyl-glycerophospho-ethanolamine acyltransferase (n-C12:0)
   2-Acyl-sn-glycero-3-phosphoethanolamine (n-C12:0) + ATP + Dodecanoate (n-C12:0) => AMP + Phosphatidylethanolamine (didodecanoyl, n-C12:0) + Diphosphate  (cytosol)
   Genes: WP_014103088.1

51. 2-acyl-glycerophospho-glycerol acyltransferase (n-C12:0)
   2-Acyl-sn-glycero-3-phosphoglycerol (n-C12:0) + ATP + Dodecanoate (n-C12:0) => AMP + Phosphatidylglycerol (didodecanoyl, n-C12:0) + Diphosphate  (cytosol)
   Genes: WP_014103088.1

52. Glycerol-3-phosphate dehydrogenase (NAD), EC 1.1.1.94
   Glycerol 3-phosphate + NAD+ <=> Dihydroxyacetone phosphate + H+ + NADH  (cytosol)
   Genes: WP_014102000.1 or WP_014102556.1

53. Lysophospholipase L2 (2-acylglycerophosphotidate, n-C14:0), EC 3.1.1.5
   2-tetradecanoyl-sn-glycerol 3-phosphate + H2O => Glycerol 3-phosphate + 2 H+ + Tetradecanoate (n-C14:0)  (cytosol)
   Genes: WP_014103416.1

54. 2-acyl-glycerophospho-ethanolamine acyltransferase (n-C14:0)
   2-Acyl-sn-glycero-3-phosphoethanolamine (n-C14:0) + ATP + Tetradecanoate (n-C14:0) => AMP + Phosphatidylethanolamine (ditetradecanoyl, n-C14:0) + Diphosphate  (cytosol)
   Genes: WP_014103088.1

55. 2-acyl-glycerophospho-glycerol acyltransferase (n-C14:0)
   2-Acyl-sn-glycero-3-phosphoglycerol (n-C14:0) + ATP + Tetradecanoate (n-C14:0) => AMP + Phosphatidylglycerol (ditetradecanoyl, n-C14:0) + Diphosphate  (cytosol)
   Genes: WP_014103088.1

56. Lysophospholipase L2 (2-acylglycerophosphotidate, n-C14:1), EC 3.1.1.5
   2-tetradec-7-enoyl-sn-glycerol 3-phosphate + H2O => Glycerol 3-phosphate + 2 H+ + Tetradecenoate (n-C14:1)  (cytosol)
   Genes: WP_014103416.1

57. 2-acyl-glycerophospho-ethanolamine acyltransferase (n-C14:1)
   2-Acyl-sn-glycero-3-phosphoethanolamine (n-C14:1) + ATP + Tetradecenoate (n-C14:1) => AMP + Phosphatidylethanolamine (ditetradec-7-enoyl, n-C14:1) + Diphosphate  (cytosol)
   Genes: WP_014103088.1

58. 2-acyl-glycerophospho-glycerol acyltransferase (n-C14:1)
   2-Acyl-sn-glycero-3-phosphoglycerol (n-C14:1) + ATP + Tetradecenoate (n-C14:1) => AMP + Phosphatidylglycerol (ditetradec-7-enoyl, n-C14:1) + Diphosphate  (cytosol)
   Genes: WP_014103088.1

59. Lysophospholipase L2 (2-acylglycerophosphotidate, n-C16:0), EC 3.1.1.5
   2-hexadecanoyl-sn-glycerol 3-phosphate + H2O => Glycerol 3-phosphate + 2 H+ + Hexadecanoate (n-C16:0)  (cytosol)
   Genes: WP_014103416.1

60. 2-acyl-glycerophospho-ethanolamine acyltransferase (n-C16:0), EC 2.3.1.40
   2-Acyl-sn-glycero-3-phosphoethanolamine (n-C16:0) + ATP + Hexadecanoate (n-C16:0) => AMP + Phosphatidylethanolamine (dihexadecanoyl, n-C16:0) + Diphosphate  (cytosol)
   Genes: WP_014103088.1

61. 2-acyl-glycerophospho-glycerol acyltransferase (n-C16:0)
   2-Acyl-sn-glycero-3-phosphoglycerol (n-C16:0) + ATP + Hexadecanoate (n-C16:0) => AMP + Phosphatidylglycerol (dihexadecanoyl, n-C16:0) + Diphosphate  (cytosol)
   Genes: WP_014103088.1

62. Lysophospholipase L2 (2-acylglycerophosphotidate, n-C16:1)
   2-hexadec-9-enoyl-sn-glycerol 3-phosphate + H2O => Glycerol 3-phosphate + 2 H+ + Hexadecenoate (n-C16:1)  (cytosol)
   Genes: WP_014103416.1

63. 2-acyl-glycerophospho-ethanolamine acyltransferase (n-C16:1)
   2-Acyl-sn-glycero-3-phosphoethanolamine (n-C16:1) + ATP + Hexadecenoate (n-C16:1) => AMP + Phosphatidylethanolamine (dihexadec-9enoyl, n-C16:1) + Diphosphate  (cytosol)
   Genes: WP_014103088.1

64. 2-acyl-glycerophospho-glycerol acyltransferase (n-C16:1)
   2-Acyl-sn-glycero-3-phosphoglycerol (n-C16:1) + ATP + Hexadecenoate (n-C16:1) => AMP + Phosphatidylglycerol (dihexadec-9-enoyl, n-C16:1) + Diphosphate  (cytosol)
   Genes: WP_014103088.1

65. Lysophospholipase L2 (2-acylglycerophosphotidate, n-C18:0), EC 3.1.1.5
   2-octadecanoyl-sn-glycerol 3-phosphate + H2O => Glycerol 3-phosphate + 2 H+ + Octadecanoate (n-C18:0)  (cytosol)
   Genes: WP_014103416.1

66. 2-acyl-glycerophospho-ethanolamine acyltransferase (n-C18:0), EC 2.3.1.40
   2-Acyl-sn-glycero-3-phosphoethanolamine (n-C18:0) + ATP + Octadecanoate (n-C18:0) => AMP + Phosphatidylethanolamine (dioctadecanoyl, n-C18:0) + Diphosphate  (cytosol)
   Genes: WP_014103088.1

67. 2-acyl-glycerophospho-glycerol acyltransferase (n-C18:0)
   2-Acyl-sn-glycero-3-phosphoglycerol (n-C18:0) + ATP + Octadecanoate (n-C18:0) => AMP + Phosphatidylglycerol (dioctadecanoyl, n-C18:0) + Diphosphate  (cytosol)
   Genes: WP_014103088.1

68. Lysophospholipase L2 (2-acylglycerophosphotidate, n-C18:1)
   2-octadec-11-enoyl-sn-glycerol 3-phosphate + H2O => Glycerol 3-phosphate + 2 H+ + Octadecenoate (n-C18:1)  (cytosol)
   Genes: WP_014103416.1

69. 2-acyl-glycerophospho-ethanolamine acyltransferase (n-C18:1)
   2-Acyl-sn-glycero-3-phosphoethanolamine (n-C18:1) + ATP + Octadecenoate (n-C18:1) => AMP + Phosphatidylethanolamine (dioctadec-11-enoyl, n-C18:1) + Diphosphate  (cytosol)
   Genes: WP_014103088.1

70. 2-acyl-glycerophospho-glycerol acyltransferase (n-C18:1)
   2-Acyl-sn-glycero-3-phosphoglycerol (n-C18:1) + ATP + Octadecenoate (n-C18:1) => AMP + Phosphatidylglycerol (dioctadec-11-enoyl, n-C18:1) + Diphosphate  (cytosol)
   Genes: WP_014103088.1

71. Lysophospholipase L2 (2-acylglycerophosphoethanolamine, n-C12:0)
   2-Acyl-sn-glycero-3-phosphoethanolamine (n-C12:0) + H2O => Dodecanoate (n-C12:0) + Sn-Glycero-3-phosphoethanolamine + H+  (cytosol)
   Genes: WP_014103416.1

72. Glycerophosphodiester phosphodiesterase (Glycerophosphoethanolamine), EC 3.1.4.46
   Sn-Glycero-3-phosphoethanolamine + H2O => Ethanolamine + Glycerol 3-phosphate + H+  (cytosol)
   Genes: WP_014102431.1 or WP_014102651.1

73. Lysophospholipase L2 (2-acylglycerophosphoethanolamine, n-C16:0), EC 3.1.1.5
   2-Acyl-sn-glycero-3-phosphoethanolamine (n-C16:0) + H2O => Sn-Glycero-3-phosphoethanolamine + H+ + Hexadecanoate (n-C16:0)  (cytosol)
   Genes: WP_014103416.1

74. Lysophospholipase L2 (2-acylglycerophosphoethanolamine, n-C18:0), EC 3.1.1.5
   2-Acyl-sn-glycero-3-phosphoethanolamine (n-C18:0) + H2O => Sn-Glycero-3-phosphoethanolamine + H+ + Octadecanoate (n-C18:0)  (cytosol)
   Genes: WP_014103416.1

75. Lysophospholipase L2 (2-acylglycerophosphoglycerol, n-C12:0)
   2-Acyl-sn-glycero-3-phosphoglycerol (n-C12:0) + H2O => Dodecanoate (n-C12:0) + Glycerophosphoglycerol + H+  (cytosol)
   Genes: WP_014103416.1

76. Glycerophosphodiester phosphodiesterase (Glycerophosphoglycerol), EC 3.1.4.46
   Glycerophosphoglycerol + H2O => Glycerol + Glycerol 3-phosphate + H+  (cytosol)
   Genes: WP_014102651.1

77. Lysophospholipase L2 (2-acylglycerophosphoglycerol, n-C14:0)
   2-Acyl-sn-glycero-3-phosphoglycerol (n-C14:0) + H2O => Glycerophosphoglycerol + H+ + Tetradecanoate (n-C14:0)  (cytosol)
   Genes: WP_014103416.1

78. Lysophospholipase L2 (2-acylglycerophosphoglycerol, n-C14:1)
   2-Acyl-sn-glycero-3-phosphoglycerol (n-C14:1) + H2O => Glycerophosphoglycerol + H+ + Tetradecenoate (n-C14:1)  (cytosol)
   Genes: WP_014103416.1

79. Lysophospholipase L2 (2-acylglycerophosphoglycerol, n-C16:0)
   2-Acyl-sn-glycero-3-phosphoglycerol (n-C16:0) + H2O => Glycerophosphoglycerol + H+ + Hexadecanoate (n-C16:0)  (cytosol)
   Genes: WP_014103416.1

80. Lysophospholipase L2 (2-acylglycerophosphoglycerol, n-C16:1)
   2-Acyl-sn-glycero-3-phosphoglycerol (n-C16:1) + H2O => Glycerophosphoglycerol + H+ + Hexadecenoate (n-C16:1)  (cytosol)
   Genes: WP_014103416.1

81. Lysophospholipase L2 (2-acylglycerophosphoglycerol, n-C18:0)
   2-Acyl-sn-glycero-3-phosphoglycerol (n-C18:0) + H2O => Glycerophosphoglycerol + H+ + Octadecanoate (n-C18:0)  (cytosol)
   Genes: WP_014103416.1

82. Lysophospholipase L2 (2-acylglycerophosphoglycerol, n-C18:1)
   2-Acyl-sn-glycero-3-phosphoglycerol (n-C18:1) + H2O => Glycerophosphoglycerol + H+ + Octadecenoate (n-C18:1)  (cytosol)
   Genes: WP_014103416.1

83. Phosphatidylglycerol phosphate phosphatase (periplasm, n-C14:0), EC 3.1.3.27
   H2O + Phosphatidylglycerophosphate (didodecanoyl, n-C12:0) => Phosphatidylglycerol (didodecanoyl, n-C12:0) + Phosphate  (periplasm)
   Genes: WP_014102831.1

84. Phospholipase A1 (phosphatidylglycerol, n-C12:0) (periplasm)
   H2O + Phosphatidylglycerol (didodecanoyl, n-C12:0) => 2-Acyl-sn-glycero-3-phosphoglycerol (n-C12:0) + Dodecanoate (n-C12:0) + H+  (periplasm)

85. Phosphatidylglycerol phosphate phosphatase (periplasm, n-C14:0)
   H2O + Phosphatidylglycerophosphate (ditetradecanoyl, n-C14:0) => Phosphatidylglycerol (ditetradecanoyl, n-C14:0) + Phosphate  (periplasm)
   Genes: WP_014102831.1

86. Phospholipase A1 (phosphatidylglycerol, n-C14:0) (periplasm)
   H2O + Phosphatidylglycerol (ditetradecanoyl, n-C14:0) => 2-Acyl-sn-glycero-3-phosphoglycerol (n-C14:0) + H+ + Tetradecanoate (n-C14:0)  (periplasm)

87. Phosphatidylglycerol phosphate phosphatase (periplasm, n-C14:1)
   H2O + Phosphatidylglycerophosphate (ditetradec-7-enoyl, n-C14:1) => Phosphatidylglycerol (ditetradec-7-enoyl, n-C14:1) + Phosphate  (periplasm)
   Genes: WP_014102831.1

88. Phospholipase A1 (phosphatidylglycerol, n-C14:1) (periplasm)
   H2O + Phosphatidylglycerol (ditetradec-7-enoyl, n-C14:1) => 2-Acyl-sn-glycero-3-phosphoglycerol (n-C14:1) + H+ + Tetradecenoate (n-C14:1)  (periplasm)

89. Phosphatidylglycerol phosphate phosphatase (periplasm, n-C16:0), EC 3.1.3.27
   H2O + Phosphatidylglycerophosphate (dihexadecanoyl, n-C16:0) => Phosphatidylglycerol (dihexadecanoyl, n-C16:0) + Phosphate  (periplasm)
   Genes: WP_014102831.1

90. Phospholipase A1 (phosphatidylglycerol, n-C16:0) (periplasm)
   H2O + Phosphatidylglycerol (dihexadecanoyl, n-C16:0) => 2-Acyl-sn-glycero-3-phosphoglycerol (n-C16:0) + H+ + Hexadecanoate (n-C16:0)  (periplasm)

91. Phosphatidylglycerol phosphate phosphatase (periplasm, n-C16:1), EC 3.1.3.27
   H2O + Phosphatidylglycerophosphate (dihexadec-9-enoyl, n-C16:1) => Phosphatidylglycerol (dihexadec-9-enoyl, n-C16:1) + Phosphate  (periplasm)
   Genes: WP_014102831.1

92. Phospholipase A1 (phosphatidylglycerol, n-C16:1) (periplasm)
   H2O + Phosphatidylglycerol (dihexadec-9-enoyl, n-C16:1) => 2-Acyl-sn-glycero-3-phosphoglycerol (n-C16:1) + H+ + Hexadecenoate (n-C16:1)  (periplasm)

93. Phosphatidylglycerol phosphate phosphatase (periplasm, n-C18:0), EC 3.1.3.27
   H2O + Phosphatidylglycerophosphate (dioctadecanoyl, n-C18:0) => Phosphatidylglycerol (dioctadecanoyl, n-C18:0) + Phosphate  (periplasm)
   Genes: WP_014102831.1

94. Phospholipase A1 (phosphatidylglycerol, n-C18:0) (periplasm)
   H2O + Phosphatidylglycerol (dioctadecanoyl, n-C18:0) => 2-Acyl-sn-glycero-3-phosphoglycerol (n-C18:0) + H+ + Octadecanoate (n-C18:0)  (periplasm)

95. Phosphatidylglycerol phosphate phosphatase (periplasm, n-C18:1), EC 3.1.3.27
   H2O + Phosphatidylglycerophosphate (dioctadec-11-enoyl, n-C18:1) => Phosphatidylglycerol (dioctadec-11-enoyl, n-C18:1) + Phosphate  (periplasm)
   Genes: WP_014102831.1

96. Phospholipase A1 (phosphatidylglycerol, n-C18:1) (periplasm)
   H2O + Phosphatidylglycerol (dioctadec-11-enoyl, n-C18:1) => 2-Acyl-sn-glycero-3-phosphoglycerol (n-C18:1) + H+ + Octadecenoate (n-C18:1)  (periplasm)

97. Phospholipase A1 (phosphatidate, n-C12:0) (periplasm), EC 3.1.1.32
   H2O + 1,2-didodecanoyl-sn-glycerol 3-phosphate => 2-dodecanoyl-sn-glycerol 3-phosphate + Dodecanoate (n-C12:0)  (periplasm)

98. Phospholipase A1 (phosphatidate, n-C14:0) (periplasm), EC 3.1.1.32
   H2O + 1,2-ditetradecanoyl-sn-glycerol 3-phosphate => 2-tetradecanoyl-sn-glycerol 3-phosphate + Tetradecanoate (n-C14:0)  (periplasm)

99. Phospholipase A1 (phosphatidate, n-C14:1) (periplasm), EC 3.1.1.32
   H2O + 1,2-ditetradec-7-enoyl-sn-glycerol 3-phosphate => 2-tetradec-7-enoyl-sn-glycerol 3-phosphate + Tetradecenoate (n-C14:1)  (periplasm)

100. Phospholipase A1 (phosphatidate, n-C16:0) (periplasm), EC 3.1.1.32
   H2O + 1,2-dihexadecanoyl-sn-glycerol 3-phosphate => 2-hexadecanoyl-sn-glycerol 3-phosphate + Hexadecanoate (n-C16:0)  (periplasm)

101. Phospholipase A1 (phosphatidate, n-C16:1) (periplasm)
   H2O + 1,2-dihexadec-9-enoyl-sn-glycerol 3-phosphate => 2-hexadec-9-enoyl-sn-glycerol 3-phosphate + Hexadecenoate (n-C16:1)  (periplasm)

102. Phospholipase A1 (phosphatidate, n-C18:0) (periplasm), EC 3.1.1.32
   H2O + 1,2-dioctadecanoyl-sn-glycerol 3-phosphate => 2-octadecanoyl-sn-glycerol 3-phosphate + Octadecanoate (n-C18:0)  (periplasm)

103. Phospholipase A1 (phosphatidate, n-C18:1) (periplasm)
   H2O + 1,2-dioctadec-11-enoyl-sn-glycerol 3-phosphate => 2-octadec-11-enoyl-sn-glycerol 3-phosphate + Octadecenoate (n-C18:1)  (periplasm)

104. Phospholipase A1 (phosphatidylethanolamine, n-C12:0) (periplasm)
   H2O + Phosphatidylethanolamine (didodecanoyl, n-C12:0) => 2-Acyl-sn-glycero-3-phosphoethanolamine (n-C12:0) + Dodecanoate (n-C12:0) + H+  (periplasm)

105. Phospholipase A1 (phosphatidylethanolamine, n-C14:0) (periplasm)
   H2O + Phosphatidylethanolamine (ditetradecanoyl, n-C14:0) => 2-Acyl-sn-glycero-3-phosphoethanolamine (n-C14:0) + H+ + Tetradecanoate (n-C14:0)  (periplasm)

106. Phospholipase A1 (phosphatidylethanolamine, n-C14:1) (periplasm)
   H2O + Phosphatidylethanolamine (ditetradec-7-enoyl, n-C14:1) => 2-Acyl-sn-glycero-3-phosphoethanolamine (n-C14:1) + H+ + Tetradecenoate (n-C14:1)  (periplasm)

107. Phospholipase A1 (phosphatidylethanolamine, n-C16:0) (periplasm), EC 3.1.1.32
   H2O + Phosphatidylethanolamine (dihexadecanoyl, n-C16:0) => 2-Acyl-sn-glycero-3-phosphoethanolamine (n-C16:0) + H+ + Hexadecanoate (n-C16:0)  (periplasm)

108. Phospholipase A1 (phosphatidylethanolamine, n-C16:1) (periplasm)
   H2O + Phosphatidylethanolamine (dihexadec-9enoyl, n-C16:1) => 2-Acyl-sn-glycero-3-phosphoethanolamine (n-C16:1) + H+ + Hexadecenoate (n-C16:1)  (periplasm)

109. Phospholipase A1 (phosphatidylethanolamine, n-C18:0) (periplasm), EC 3.1.1.32
   H2O + Phosphatidylethanolamine (dioctadecanoyl, n-C18:0) => 2-Acyl-sn-glycero-3-phosphoethanolamine (n-C18:0) + H+ + Octadecanoate (n-C18:0)  (periplasm)

110. Phospholipase A1 (phosphatidylethanolamine, n-C18:1) (periplasm)
   H2O + Phosphatidylethanolamine (dioctadec-11-enoyl, n-C18:1) => 2-Acyl-sn-glycero-3-phosphoethanolamine (n-C18:1) + H+ + Octadecenoate (n-C18:1)  (periplasm)